A KEGG organism pathway
Organism: Nilaparvata lugens (brown planthopper) (Eukaryotes > Animals > Insects > other Insecta)
The steps and any description are KEGG's general ones. This genome's genes are matched to them by orthology.

Reaction sequence 1 (genes listed for only part of it):
Step 1: D-Glucose 1-phosphate => UDP-glucose. UTP + D-Glucose 1-phosphate <=> Diphosphate + UDP-glucose (R00289, EC 2.7.7.9). Catalysed by UTP--glucose-1-phosphate uridylyltransferase: UGP (111054366).
Step 2: UDP-glucose => Amylose. UDP-glucose + Amylose <=> UDP + Amylose (R00292, EC 2.4.1.11). Catalysed by glycogen synthase: GlyS (111052493); glycogenin: 120355720.
Step 3: From the substrate of step 1: D-Glucose 1-phosphate => ADP-glucose. Reaction R00948. No gene is listed for this step.
Step 4: ADP-glucose => Amylose. Reaction R02421. No gene is listed for this step.
Step 5: Amylose <=> Starch (R02110, EC 2.4.1.18). Catalysed by 1,4-alpha-glucan branching enzyme: AGBE (111056224).

Reaction sequence 2:
Step 1: Starch => D-Glucose 1-phosphate. Starch + Orthophosphate <=> Amylose + D-Glucose 1-phosphate (R02111, EC 2.4.1.1). Catalysed by glycogen phosphorylase: 111048920; glycogen debranching enzyme: 111056404.
Step 2: D-Glucose 1-phosphate <=> D-Glucose 6-phosphate (R08639, EC 5.4.2.2). Catalysed by phosphoglucomutase: Pgm1 (111063230).

Further reactions:
  D-Glucose => D-Glucose 6-phosphate. ATP + D-Glucose <=> ADP + D-Glucose 6-phosphate (R00299, EC 2.7.1.1). Catalysed by hexokinase: Hex-A (111061493), 111043460.
  D-Glucose 6-phosphate => D-Glucose. D-Glucose 6-phosphate + H2O <=> D-Glucose + Orthophosphate (R00303, EC 3.1.3.9). Catalysed by glucose-6-phosphatase: G6P (111045224).
  alpha,alpha-Trehalose => D-Glucose. alpha,alpha-Trehalose + H2O <=> 2 D-Glucose (R00010, EC 3.2.1.28). Catalysed by alpha,alpha-trehalase: 111051008, 111056142, 111048001.
  D-Glucose 6-phosphate <=> D-Fructose 6-phosphate (R00771, EC 5.3.1.9). Catalysed by glucose-6-phosphate isomerase: 111046975, 111057397.
  UDP-glucose + D-Glucose 6-phosphate => alpha,alpha'-Trehalose 6-phosphate. UDP-glucose + alpha-D-Glucose 6-phosphate <=> UDP + alpha,alpha'-Trehalose 6-phosphate (R02737, EC 2.4.1.15). Catalysed by trehalose 6-phosphate synthase/phosphatase: 111064228, 111057939, Tps1 (111059194).
  alpha,alpha'-Trehalose 6-phosphate => alpha,alpha-Trehalose. alpha,alpha'-Trehalose 6-phosphate + H2O <=> alpha,alpha-Trehalose + Orthophosphate (R02778, EC 3.1.3.12). Catalysed by trehalose 6-phosphate synthase/phosphatase: 111064228, 111057939, Tps1.
  Cellulose => Cellodextrin. Cellulose + H2O <=> Cellulose + Cellodextrin (R11307, EC 3.2.1.4). Catalysed by endoglucanase: 111056901.
  Cellodextrin <=> Cellobiose (R11308, EC 3.2.1.4). Catalysed by endoglucanase: 111056901.
  Maltose => D-Glucose. Maltose + H2O <=> 2 D-Glucose (R00028, EC 3.2.1.20). Catalysed by alpha-glucosidase: 111049616, 111049617, 111049618, 111049619, 120349287, 111057129; lysosomal alpha-glucosidase: 111055492.
  Sucrose => D-Glucose + D-Fructose. Sucrose + H2O <=> D-Fructose + D-Glucose (R00801, EC 3.2.1.20). Catalysed by alpha-glucosidase: 111049616, 111049617, 111049618, 111049619, 120349287, 111057129; lysosomal alpha-glucosidase: 111055492.
  D-Fructose => D-Fructose 6-phosphate. ATP + D-Fructose <=> ADP + D-Fructose 6-phosphate (R00760, EC 2.7.1.1). Catalysed by hexokinase: Hex-A, 111043460.

Other genes on the map:
  Pgm2a (111052301): glucose 1,6-bisphosphate synthase [K15779; EC 5.4.2.2, 5.4.2.7]

Name of this pathway: Starch and sucrose metabolism - Nilaparvata lugens (brown planthopper)
KEGG pathway nlu00500
Class: Metabolism > Carbohydrate metabolism

Modules complete in this genome:
  Glycogen degradation, glycogen => glucose-6P (M00855)
  Glycogen biosynthesis, glucose-1P => glycogen/starch (M00854)
